PK10500.1 targets (part 2 of 2)
Cannabis sativa, PlantRegMap

Method: promoter scan with the factor's binding motif, no further support

Genes with the motif in their promoter, continued:
PK16343.1_2, PK20071.1, PK10849.2_2, PK23986.1, PK06060.2_3, PK26125.1, PK18860.1_9, PK09899.1_3, PK29087.1_2, PK13820.1_7, PK18543.1, PK12443.1, PK09237.1, PK07113.2, PK12657.3, PK02413.1_3, PK04941.1_3, PK18104.1, PK06406.1, PK11066.3, PK09884.1, PK08508.2, PK18420.1, PK22697.1_4, PK04441.1,
PK17554.4, PK08633.1, PK03679.1, PK25194.1_2, PK19335.1, PK02391.1_2, PK05917.2, PK12923.1, PK20406.1, PK09703.1_2, PK10849.1_4, PK12218.1_4, PK19879.1, PK10935.1_3, PK27479.1_2, PK27601.1_2, PK17042.1_4, PK12167.1, PK26056.1, PK11841.1, PK29059.1_2, PK27676.1_2, PK18704.1_2, PK14279.1, PK02319.1,
PK15709.1, PK15311.1_2, PK18018.2_3, PK03637.1, PK12615.1_2, PK28684.1, PK10031.1, PK04189.1_3, PK23257.1_3, PK26890.1, PK17730.1, PK25209.1, PK29518.3, PK18923.1_4, PK18965.2_2, PK05443.1, PK07467.1, PK05367.1, PK07138.2, PK03455.1, PK05840.1, PK01999.2, PK01100.3_4, PK09476.1, PK15323.1,
PK10319.1_3, PK27070.1_629, PK04026.1, PK15502.1, PK00158.4, PK23591.1, PK26091.1, PK06490.3_2, PK26371.1_3, PK10756.2, PK00300.1_5, PK03179.1_2, PK10983.4_14, PK02233.1_2, PK09020.3, PK03246.3, PK11635.1, PK13718.1_2, PK04380.1_3, PK20811.1, PK16762.1_2, PK28254.1_2, PK27189.1, PK02341.1, PK18152.1_2,
PK09648.1, PK00116.1_2, PK21098.1_5, PK24263.1_3, PK22083.1_3, PK15738.1, PK17059.1, PK06092.1_2, PK17510.1_3, PK14556.1_4, PK21337.1_3, PK05388.1, PK21401.1, PK29820.1_2, PK27070.1_126, PK17763.1, PK03978.1_4, PK01414.1, PK26676.2, PK25188.1_2, PK28657.1_4, PK02633.1_3, PK04694.1_4, PK17779.1_3, PK09434.1_3,
PK02677.1_165, PK17000.1, PK19061.1, PK05373.1_3, PK17472.1_4, PK13398.2_3, PK20595.1_2, PK05785.1, PK01701.1, PK23523.2, PK04595.1_5, PK15561.1_4, PK06972.1_2, PK09115.1, PK01688.1, PK05048.1, PK23975.1, PK01899.1_2, PK10959.1_2, PK07902.1, PK20793.1, PK06511.4, PK07613.1, PK02672.1_3, PK15457.2,
PK26792.1, PK29076.1, PK19714.3, PK14214.1, PK03592.1, PK20260.1, PK15136.1_2, PK09142.3, PK19770.1, PK27418.2, PK10377.4, PK27675.1, PK04302.1_2, PK24680.1, PK19275.2, PK04100.2_4, PK21167.1_2, PK01970.3_16, PK16777.1_2, PK18820.2, PK25303.1_12, PK19704.1_2, PK28796.1, PK01243.1_2, PK17988.1_3,
PK13459.1_3, PK14609.1_2, PK18970.1, PK20953.1, PK25505.2_2, PK12169.1_2, PK28425.1, PK01958.4_2, PK11158.1, PK02677.10_14, PK03796.2_3, PK25769.1, PK23661.1, PK24070.1, PK01023.14_50, PK07239.1_2, PK11808.2, PK08630.1_2, PK07113.1_7, PK08264.1, PK07734.2, PK07170.1, PK17814.1_2, PK02136.1, PK24211.1,
PK02677.2_125, PK24630.1_3, PK15244.1, PK00092.1, PK01885.1, PK06746.1_2, PK05871.1, PK21987.1, PK12520.2, PK02787.2_3, PK04239.1_3, PK10756.1, PK17973.1_2, PK21119.1_2, PK25194.1_3, PK07293.2, PK17610.1, PK12852.1_2, PK23353.1_2, PK08840.1_2, PK09925.1_2, PK27070.1_397, PK20268.1_2, PK07936.1_3, PK22227.1,
PK03774.1, PK02766.1, PK20150.1, PK02369.1_6, PK16197.2, PK14583.1_3, PK11322.1_2, PK01098.1, PK14534.3, PK18929.1_2, PK18512.1_2, PK05129.1, PK18672.1_3, PK21219.1_25, PK24896.1_3, PK23726.1_3, PK12327.2, PK02970.1_3, PK07988.1_5, PK11102.1, PK05490.1, PK16544.1, PK17708.1_2, PK27656.2, PK07014.1,
PK29208.1, PK20529.1, PK02391.1_5, PK18663.1_2, PK19714.2, PK01620.1, PK14350.1, PK28024.1, PK05121.2, PK14514.2, PK15296.1, PK17484.1_2, PK06225.1_3, PK18209.1_4, PK27535.1_2, PK18852.1_3, PK27252.1_2, PK13801.1, PK24066.1, PK13486.1_5, PK07570.1_2, PK14569.1, PK16765.1, PK05686.1, PK24734.1_3,
PK00424.1_2, PK01556.3_3, PK10109.1, PK05778.1, PK18131.2_2, PK22964.1, PK14077.1, PK12688.1, PK14643.1_2, PK29341.1_2, PK03987.2, PK16221.1, PK10061.1_8, PK03857.1, PK04707.1, PK06750.2_3, PK12615.1, PK28332.1, PK21491.1, PK27515.1_3, PK14524.1, PK00600.3, PK15154.1, PK12820.1_7, PK05003.3_2,
PK15974.1, PK03293.1, PK19078.1, PK06064.1, PK03328.3_2, PK26036.1_5, PK06335.1, PK02526.1, PK11760.1, PK14365.1, PK21523.1_2, PK01523.1, PK13459.1, PK05487.1, PK10477.1, PK26413.1, PK22196.1, PK18007.1, PK00005.1, PK10953.1_3, PK19634.1, PK16545.1_3, PK04921.1_2, PK16897.1_2, PK21351.1,
PK03488.1, PK26009.1_3, PK18044.1, PK00941.1, PK09611.1, PK29671.1, PK15642.1_5, PK05103.4, PK25661.1, PK07988.1, PK20830.1_3, PK20981.1_2, PK09001.2_3, PK00733.1, PK21256.2, PK11211.2, PK13321.1_3, PK13747.1, PK23329.1, PK03228.11, PK22194.1, PK10935.4_4, PK01936.3, PK01459.1, PK21775.1,
PK03664.1_4, PK17425.1, PK26473.1, PK03648.5, PK07409.1, PK23167.1, PK24568.1, PK15274.1_2, PK07012.1_5, PK13827.1_3, PK23087.1_2, PK08120.1_3, PK14534.1_4, PK02420.1, PK17557.1, PK08664.1, PK25109.1, PK00926.1_2, PK26838.1_2, PK24157.2, PK23118.1_3, PK01202.2_4, PK06268.1, PK21422.1, PK26519.1,
PK25332.1_3, PK25350.1_2, PK07892.1, PK20225.1, PK20363.1_2, PK16299.1_165, PK01094.1, PK06030.4, PK01796.3, PK16007.2_3, PK25106.1, PK11590.2_2, PK04372.1_2, PK00719.1, PK26607.1_3, PK04152.1_3, PK04256.3_4, PK07409.4, PK08016.2_2, PK20185.1_3, PK13588.1, PK00834.1_5, PK22650.1_2, PK02497.1_2, PK01999.1,
PK24392.1, PK02449.1_7, PK29032.1_2, PK14163.1, PK04876.1_2, PK02578.1_2, PK21003.1, PK28778.1_2, PK02765.1_2, PK02106.1_2, PK03648.6, PK09782.1, PK01023.11_4, PK04057.1_2, PK14077.1_3, PK01100.5_2, PK22736.2, PK15020.1, PK12172.1, PK06060.1, PK01076.1, PK01023.3_5, PK01161.1, PK26449.1_2, PK14092.2,
PK04721.1_2, PK26274.1_2, PK19464.1_2, PK09744.1_2, PK15288.1, PK13773.3, PK03961.1_2, PK26834.1_2, PK04604.1, PK03411.1, PK27070.1_344, PK24332.1_3, PK03791.1, PK02411.1, PK06773.1, PK00202.7_3, PK19234.1, PK24974.1_2, PK02987.4_77, PK00530.1, PK10094.3, PK08620.2, PK02736.1_2, PK21484.1, PK08855.2,
PK18758.1, PK13365.1, PK02820.2, PK29669.1, PK21397.1_3, PK21899.1_2, PK06515.3_3, PK06267.1, PK02664.2_3, PK03328.4, PK19289.2_2, PK11908.15, PK17889.1_4, PK02194.2_2, PK21970.1, PK07873.1, PK06622.2, PK05512.1_3, PK02165.2, PK13485.1, PK16870.1, PK17425.1_2, PK06536.1_16, PK20011.2, PK21429.1,
PK19416.1_3, PK14459.1, PK17163.1_2, PK14277.1, PK19454.1_2, PK22164.1, PK04581.1_3, PK01695.1, PK15908.1_2, PK19801.1_4, PK04518.3_2, PK15424.1, PK20948.1_6, PK14097.1, PK13459.1_7, PK17605.1_2, PK17518.1, PK02677.10_3, PK14224.1, PK17905.1_2, PK08801.1_4, PK10070.2, PK03165.1, PK11951.1_3, PK21687.3_3,
PK02677.1_99, PK25131.1_2, PK12104.1_3, PK25704.1, PK22913.3, PK08865.1_3, PK01556.3_5, PK20119.1, PK11054.1_2, PK28248.1, PK09537.1, PK17573.1, PK09747.1, PK03200.2_2, PK06892.1, PK19722.1, PK26920.1, PK20483.1_2, PK04277.1_2, PK19932.2, PK00966.2, PK03165.1_2, PK14273.1, PK09274.1, PK06615.1_2,
PK18168.1, PK21245.1_4, PK17605.1, PK10953.2_2, PK05727.2, PK20311.1_2, PK02677.2_196, PK19002.1_2, PK00011.1, PK26458.1_4, PK09887.1_3, PK10376.1, PK07845.2, PK13925.2, PK03246.3_2, PK20144.1, PK00260.1_13, PK17130.1, PK28831.1, PK14548.1_11, PK28405.1, PK13195.1_2, PK24954.1, PK25846.1_4, PK12756.1_2,
PK03359.1, PK16299.1_343, PK25809.1, PK14240.1, PK02350.3, PK09026.1, PK00168.4, PK18553.1_3, PK28242.1_6, PK02091.1, PK17707.2_48, PK02369.1_4, PK27070.1_515, PK18277.1, PK01944.1_2, PK21397.1_2, PK25841.1, PK15351.1_2, PK10923.1, PK22444.1, PK28184.1, PK26620.1, PK24838.1_2, PK16803.1, PK00749.1,
PK18903.1_5, PK05917.4, PK29178.1_2, PK04158.1_4, PK10959.1_3, PK07608.1, PK02844.1_3, PK01799.1_2, PK26247.1, PK08385.1, PK16777.1, PK00198.1, PK11264.1, PK15738.2_7, PK20225.1_2, PK12657.1_4, PK00555.1_2, PK13568.1_4, PK29149.1, PK29346.1_3, PK19347.1_2, PK05003.4_2, PK00690.1_2, PK13637.1, PK01427.1_2,
PK07381.2, PK11787.1_3, PK17285.1_2, PK20738.1_2, PK24353.1, PK11339.1, PK25841.1_3, PK23264.1, PK12951.1, PK10346.3, PK12679.1, PK15480.1_3, PK10340.1, PK16299.1_25, PK04475.1_2, PK11204.1_2, PK02487.1_4, PK04568.1_3, PK26004.1, PK25769.1_2, PK01379.1, PK28504.1, PK26948.1_2, PK01382.1_3, PK24263.2_3,
PK02677.10_19, PK18074.1, PK05507.1_4, PK21495.1_3, PK11895.1_2, PK06614.4_41, PK16756.1, PK13747.3, PK10454.1, PK18670.1, PK02677.10_6, PK04501.1_2, PK17600.1, PK08524.2_3, PK03137.1_2, PK13902.5, PK08785.1, PK21091.2, PK26940.1, PK16282.1, PK20051.1, PK11233.1_2, PK13236.1_2, PK17491.1, PK28219.1_2,
PK29846.1, PK19458.1_2, PK00916.1_2, PK01382.1_2, PK09494.1_2, PK10136.1, PK17130.1_2, PK11845.1_3, PK17188.1_3, PK16340.1, PK14513.1_2, PK07122.1_2, PK27260.1, PK10515.1_3, PK09001.1_5, PK15386.1_4, PK04953.1, PK10211.1, PK14283.2_3, PK15744.1, PK24252.1_2, PK13068.1, PK02284.2, PK25467.1, PK01524.4_2,
PK16741.1, PK17275.1_2, PK15195.1_3, PK03951.1, PK16182.1_5, PK11727.1, PK26009.1_2, PK13420.2, PK02677.10_9, PK07016.1_3, PK01502.1_4, PK18183.1, PK22038.1, PK00785.1_3, PK00011.1_2, PK09064.1, PK07738.1, PK21025.1_2, PK24977.1_4, PK26449.1, PK01868.1, PK19900.1_3, PK01487.1_626, PK17243.3, PK13629.1_2,
PK29261.1_2, PK05707.1_3, PK03582.1_2, PK01726.1_2, PK01839.1_3, PK00776.1, PK03911.1, PK01023.14_4, PK18408.1_2, PK19084.1_3, PK04885.1, PK28994.1, PK11763.1_2, PK00072.1_3, PK13346.1_6, PK02540.1_3, PK12749.1_2, PK12598.3, PK03189.1, PK21430.1, PK29659.1_2, PK16914.1_2, PK11625.2_2, PK08840.1_3, PK22851.1,
PK11905.1_2, PK11596.1, PK21219.1_13, PK00665.2, PK27414.1, PK21400.1, PK07223.3_2, PK21290.1_3, PK24604.1_3, PK01047.2, PK19726.1, PK24219.1_2, PK02098.1, PK18604.1, PK12172.1_2, PK12958.2, PK03482.1_2, PK27361.1_4, PK03527.1_4, PK07098.1_2, PK26274.1, PK09983.1, PK16669.1_2, PK20948.1_5, PK02990.3,
PK24746.1_4, PK18935.1, PK20128.1_4, PK08573.1_4, PK10747.1_2, PK22973.1, PK21913.1, PK01619.1_2, PK01203.1_2, PK00962.1_6, PK05886.2, PK29399.1_2, PK14459.1_2, PK10073.27_2, PK28258.1, PK11507.1_3, PK06188.1_2, PK21607.1, PK17327.1_2, PK10431.1, PK27656.1_2, PK09161.1_3, PK16272.1, PK16299.1_270, PK15179.4,
PK05003.4, PK12528.1_3, PK09740.1_3, PK21455.1_2, PK03535.2_2, PK10192.3_3, PK29168.1_3, PK01371.2, PK06391.1_4, PK22710.1, PK15155.1_3, PK24653.1_2, PK13535.1, PK12218.1_3, PK02365.1_3, PK01542.3_3, PK07755.1, PK10001.1_2, PK20850.1, PK01023.4_12, PK21108.1, PK24533.1, PK27073.1_2, PK03079.1, PK05392.1,
PK04093.1, PK26484.2, PK24767.1, PK18440.1, PK07277.2, PK16135.1, PK17230.1_2, PK21034.1, PK16380.1_3, PK11845.8, PK18530.1, PK00849.1, PK14548.1_20, PK00382.1, PK03372.3, PK03818.1_2, PK03223.1, PK03421.1, PK21110.1_2, PK03426.2, PK24970.1_2, PK00490.1_20, PK07894.1_5, PK18457.1, PK05764.1,
PK16426.1_2, PK14897.1, PK13328.2, PK29763.1_2, PK12310.1, PK01437.1_2, PK14373.1, PK27114.1, PK02987.4_7, PK13459.1_8, PK17238.1, PK19755.1, PK13073.1, PK03772.1_3, PK08264.1_2, PK03729.1_2, PK02677.10_7, PK16469.1, PK27327.1_2, PK03747.1, PK13328.1, PK09464.1_2, PK00876.3, PK05312.2, PK07488.1_3,
PK01417.1_5, PK12772.1_3, PK16299.1_90, PK05316.1_2, PK28100.1_2, PK28839.1_5, PK19929.6, PK00586.1, PK06716.3, PK04458.1, PK02501.1, PK25013.1, PK13508.1_9, PK02652.2_2, PK00582.1, PK17810.1_3, PK28399.1, PK29567.1_5, PK07991.1, PK14844.2_4, PK00886.3, PK21290.1_2, PK21415.1_2, PK16391.1, PK00947.1_2,
PK24435.1_2, PK14033.1_2, PK02168.1_2, PK27356.1, PK02933.1, PK29398.1, PK28423.1, PK03987.1_2, PK04964.3, PK00407.1_2, PK10880.1, PK08270.2, PK13429.1, PK02404.1_4, PK01238.1, PK14282.2_3, PK02354.1, PK19712.1, PK08561.1, PK19982.1_5, PK15376.1_2, PK16180.2_3, PK20600.1, PK23862.1, PK20645.1,
PK00313.1, PK00527.1, PK18860.1_20, PK02958.1_2, PK02530.1, PK16753.1_2, PK25164.1_3, PK01839.1_4, PK22121.1_4, PK22899.1, PK05005.1, PK27580.1, PK20565.1_3, PK12772.4, PK06107.1_2, PK04336.2, PK07764.1, PK14699.1, PK00011.2_3, PK16611.1, PK02987.2_20, PK28000.1_3, PK14548.1_44, PK02480.2, PK13339.2_3,
PK04921.1, PK00907.1, PK01228.4, PK24930.1, PK04354.1_2, PK16832.1_3, PK02031.3, PK15608.1_2, PK27237.1, PK13161.2, PK16182.1, PK23181.1, PK18028.1, PK16997.1_3, PK17314.1_2, PK06174.1_2, PK15323.2, PK14472.1_2, PK04876.2, PK00418.1_4, PK01696.2_2, PK00136.1_4, PK16415.1_2, PK06569.5, PK25153.1_4,
PK13432.1, PK03957.1, PK05476.2_7, PK05170.1_3, PK25325.1_2, PK12091.1, PK22337.1_2, PK20408.1_2, PK22235.1, PK05974.1_4, PK23719.1, PK04964.2_2, PK03852.1, PK06261.1_2, PK12477.1_4, PK21056.1_4, PK20691.1_2, PK09422.1, PK26241.1_3, PK16060.1_2, PK09465.1, PK19891.1_6, PK04375.1_3, PK13257.1, PK03847.1_2,
PK04004.1_5, PK11014.1_4, PK24923.1_2, PK12657.2_3, PK20167.1, PK02200.1, PK10192.3, PK10946.2_2, PK05260.1_2, PK19883.1, PK24750.1_3, PK18016.2, PK09038.1, PK13573.4, PK04649.1, PK27972.1_2, PK01593.1_2, PK26484.1_2, PK24197.1_3, PK04503.1, PK25319.1, PK03711.1, PK06870.1_2, PK28557.1_3, PK11625.1_2,
PK12600.1, PK10361.1, PK04381.2, PK07328.1, PK25938.1_4, PK05677.2, PK20915.1, PK14442.1, PK13827.3, PK05267.1_4, PK02052.3_5, PK21025.1, PK12462.1, PK27812.1, PK15302.1_4, PK17393.2, PK06750.1_4, PK27902.1, PK07213.1_3, PK29597.1, PK01721.3, PK16299.1_219, PK13321.1_4, PK08425.1, PK01552.1,
PK22929.1, PK19428.1_2, PK01061.2, PK07233.1_2, PK11742.1, PK02517.1, PK17513.1, PK11698.1_2, PK26060.1, PK04811.1, PK17484.1, PK13296.2, PK24680.1_2, PK03492.2_2, PK13447.2, PK25131.1, PK05512.1_2, PK13022.1_2, PK28091.1, PK08613.1, PK28216.1, PK27119.1_3, PK09431.1, PK06536.1_21, PK18018.1_3,
PK21506.1_2, PK10363.2_2, PK07923.1, PK22518.1, PK06345.1, PK10363.1_3, PK23349.1_5, PK10265.1_2, PK06261.1_3, PK03978.1_7, PK11845.2_3, PK22196.1_3, PK18991.1_3, PK21580.1_3, PK22339.1, PK00831.5_2, PK27256.1_2, PK03168.1_3, PK09920.5, PK04100.1_4, PK04747.1, PK09537.1_2, PK08855.3, PK08093.1_2, PK07286.2,
PK03292.1, PK16309.1, PK27328.1, PK26062.1_2, PK18035.1_2, PK02787.1_6, PK03053.2, PK13840.1, PK06345.1_2, PK21810.1, PK18430.1_2, PK27479.1, PK20249.2_3, PK02107.1, PK12152.1_3, PK19910.1_4, PK12526.1_3, PK26043.1, PK03800.1, PK29702.1, PK26190.2, PK11581.1, PK04287.1_3, PK09917.1_2, PK15386.1_8,
PK24508.1, PK11217.1, PK13541.1, PK08649.1_2, PK16161.1_2, PK26086.1, PK15738.2_14, PK14847.1, PK08942.1_5, PK24197.1, PK00216.4_2, PK23598.1, PK17291.5_2, PK13064.1, PK25627.1, PK24123.1, PK14905.1, PK06071.1, PK07077.1, PK25289.1_3, PK05561.1, PK02036.1, PK01451.2, PK10916.1, PK24236.1,
PK15786.1, PK21881.2_2, PK20264.1, PK10875.2, PK14514.3, PK12132.14, PK16098.1_2, PK21532.1_2, PK10431.2, PK21523.1, PK01776.1_2, PK25191.1, PK20717.5_4, PK10339.2, PK09636.1, PK22622.1_3, PK00966.2_2, PK10545.2, PK06806.1_3, PK26171.2_2, PK17897.1, PK19674.6, PK14673.1_3, PK20514.1, PK13595.1,
PK27954.1_2, PK02031.1, PK19652.1, PK12247.1_2, PK26043.1_2, PK07016.1, PK10167.1_3, PK05484.1, PK13459.1_4, PK24075.1, PK28687.1_4, PK15137.2, PK16897.3_2, PK07353.2_3, PK14655.1_2, PK01904.1, PK19929.1_2, PK16250.2_32, PK10135.1, PK10791.2_2, PK01023.4_5, PK01427.2_2, PK13420.2_3, PK07542.3_2, PK24855.1,
PK10043.2_2, PK13956.1, PK22177.1, PK09213.1, PK08645.1, PK11437.2, PK20801.1, PK03307.2_7, PK11495.1_2, PK02536.1, PK24980.1, PK06908.1_2, PK21361.1, PK02372.1_2, PK24275.1_2, PK01316.2, PK23089.1_2, PK22540.3, PK18299.2, PK10935.4_5, PK01161.1_2, PK12796.1_3, PK16753.1, PK03200.1, PK06702.1,
PK12896.1, PK09490.1, PK11032.1, PK22606.1, PK03648.2, PK03639.1_4, PK09109.2_2, PK11739.1_6, PK04462.1, PK08654.1_4, PK27896.1, PK10571.1, PK00486.1, PK24613.1, PK04132.1, PK24741.1, PK01382.1, PK28142.1_3, PK14117.1_3, PK02338.5_2, PK27108.1_5, PK09322.1, PK03634.1_2, PK28940.1, PK03750.1,
PK22733.1_2, PK21692.1, PK03412.1, PK01433.2_2, PK21285.1, PK28443.1, PK01594.1, PK25100.1, PK06692.5_3, PK03225.1_2, PK11374.1, PK03147.1, PK11992.1_2, PK03190.1_2, PK19900.1_2, PK14548.1_12, PK28364.1, PK25299.1_2, PK03242.3_2, PK25525.1_2, PK13535.2, PK20619.1, PK16994.1, PK01023.2_4, PK23041.1_4,
PK25248.1, PK09034.3, PK17814.1_3, PK19496.1_3, PK07966.1, PK00633.1_3, PK06230.1_2, PK01970.3_15, PK13629.5, PK10274.1, PK20837.1_2, PK10029.1_2, PK05399.1, PK21213.3, PK17428.1_16, PK11454.1_2, PK05336.2, PK15028.1, PK03242.1_5, PK01999.2_2, PK19077.2_2, PK11331.3, PK23041.1_3, PK19705.1, PK03715.1_2,
PK04788.1_4, PK06752.3_3, PK22651.1, PK12520.2_2, PK20185.1_2, PK11612.1, PK11013.1_5, PK02987.4_25, PK10916.2, PK12787.1_4, PK15040.1_2, PK25971.1_4, PK12552.1_2, PK14006.1_27, PK00833.3, PK03887.1_2, PK12793.1, PK01047.2_2, PK02677.2_199, PK04734.2_2, PK22271.1, PK10158.3_2, PK17369.9_2, PK21881.3, PK01377.1_6,
PK04582.1_3, PK16735.2_2, PK06770.2, PK20514.1_2, PK27692.1, PK01347.1_5, PK10214.2_2, PK08271.2, PK22070.1, PK21161.1_3, PK01981.1_3, PK25085.1, PK22623.1, PK03959.1_2, PK23333.1, PK27070.1_563, PK04815.1, PK01524.1_2, PK09240.1_4, PK06865.1, PK16185.1_3, PK25552.1, PK01600.1, PK17672.1, PK15351.2,
PK24779.1_2, PK11999.1_2, PK28331.1_6, PK21138.1, PK05176.1_2, PK03328.2, PK22912.1, PK05089.1, PK18418.1_5, PK03647.1, PK19727.1, PK28441.1_2, PK06355.1_2, PK08641.1_2, PK02037.3, PK16859.1_2, PK05232.1_2, PK22911.1, PK05004.1_5, PK29768.1_2, PK23193.1, PK25810.1_4, PK01433.2, PK02169.1, PK08445.1_2,
PK12255.1_2, PK04314.1_4, PK28657.1_2, PK03107.3_4, PK22222.1, PK06846.1, PK13642.1_2, PK28657.1_3, PK22733.1_4, PK10983.5_21, PK29518.4_3, PK19746.1, PK12362.1_3, PK22273.1_2, PK08336.1, PK07240.1_3, PK06317.1_3, PK05410.1, PK19364.2, PK10489.2, PK01859.2, PK12058.1, PK11729.1_5, PK10029.1_3, PK15725.1,
PK00055.2, PK08789.1_2, PK06959.1, PK15352.1_2, PK17472.1_2, PK25228.1_2, PK09035.1_2, PK08593.1, PK09189.4, PK07336.1_3, PK22568.1, PK00659.2, PK00374.1_3, PK19267.1_2, PK17552.1_3, PK02110.1, PK11760.2, PK19118.1, PK03809.1, PK14292.1_2, PK19992.1_3, PK00297.1_2, PK25491.1_2, PK27675.1_2, PK05103.3,
PK02868.1_2, PK17491.1_2, PK14556.1_2, PK16109.1_2, PK27630.1, PK25949.1, PK06776.1, PK13512.2, PK26833.1, PK07020.3, PK25508.1, PK24861.1_2, PK09336.2_2, PK21825.1_4, PK25704.1_2, PK09566.1, PK14043.1_2, PK04126.2_2, PK07128.1_2, PK11018.1_18, PK07776.1_2, PK26885.2_3, PK00392.1_11, PK21011.1_5, PK03535.2,
PK21505.1, PK22072.1_2, PK09540.1, PK07681.1_2, PK01848.2_3, PK08183.1_3, PK04844.3, PK21397.1, PK01433.1_2, PK06978.1, PK17503.1_3, PK14400.1, PK21993.1, PK15928.2, PK07469.2, PK19961.1, PK11977.2, PK15324.1, PK23744.1, PK08319.1, PK08133.1, PK28349.1_3, PK11001.1, PK20969.1, PK21253.1_2,
PK07329.1_2, PK12003.1_3, PK26543.1, PK24354.1, PK19197.1, PK10103.4, PK00338.1_3, PK08090.1_3, PK21166.1_4, PK08641.1, PK17552.1, PK18660.1_2, PK02042.1_3, PK01873.1_2, PK25662.1, PK03154.1, PK12725.1_2, PK14644.1, PK21602.1, PK20351.1_2, PK11013.2_9, PK19648.1, PK17885.1, PK21530.1, PK24515.1,
PK02677.10_21, PK03973.1_2, PK07483.2, PK24776.1_5, PK12361.1_4, PK13429.1_2, PK04993.1, PK00630.5, PK05901.1_3, PK21678.1_5, PK08072.1, PK01491.6, PK04239.1_4, PK12314.1_2, PK14548.1_7, PK14283.2_5, PK09851.3, PK03565.1_2, PK15738.2_26, PK09648.1_2, PK13536.1, PK25152.1, PK23236.1, PK17835.1, PK01752.2_3,
PK12443.1_2, PK14354.1, PK12281.1, PK03838.2_5, PK01542.3_2, PK02293.2_4, PK11310.1_2, PK27580.1_2, PK08524.2, PK10770.1, PK11992.2_2, PK14124.1_2, PK15193.1_2, PK01936.2, PK26605.1, PK08972.1, PK10891.1, PK07291.1, PK17707.1_47, PK16781.1, PK27865.1_2, PK10333.2, PK17137.1, PK12112.5_2, PK07353.2_2,
PK11075.1, PK17045.1_2, PK01873.3, PK00525.2, PK25155.1_2, PK06824.2, PK21343.1, PK28604.1, PK12112.5, PK16299.1_239, PK04316.2, PK29052.1, PK06671.1_2, PK13607.2_2, PK22848.1_5, PK20105.1, PK23138.1, PK21239.2, PK05914.1, PK00136.4_2, PK05342.1, PK28796.1_3, PK06890.1_2, PK22985.1, PK00735.4,
PK09494.1, PK10821.1_3, PK00633.5_3, PK02315.1_3, PK04316.1_2, PK28427.1_2, PK03654.1_2, PK02031.4_2, PK18433.1_3, PK10069.1, PK10653.1, PK14064.1, PK17345.1, PK00877.2_2, PK21667.1, PK15705.1, PK15028.1_2, PK03687.1_3, PK23840.1, PK17902.1, PK11835.1, PK04610.2_2, PK01023.14_18, PK03851.4, PK04086.2,
PK02532.1_2, PK17708.1_3, PK05676.1, PK04189.1_2, PK22180.1, PK23448.2_2, PK01904.4, PK23448.1_2, PK27228.1, PK16299.1_361, PK06803.1_5, PK13564.1, PK23862.1_2, PK11458.1, PK22273.1, PK11666.1, PK09655.1_3, PK16136.1, PK15951.1, PK23954.1_2, PK02487.2, PK21338.1, PK09119.1, PK04829.2, PK21163.1_2,
PK13954.1_2, PK22691.1, PK09435.2_2, PK12212.1_2, PK27970.1_7, PK25214.1, PK19634.1_2, PK07649.1_2, PK03616.1, PK06194.1, PK12723.2, PK03329.1, PK10446.1, PK20249.3_3, PK17351.1_2, PK00216.4, PK25069.1_2, PK23382.1, PK11970.1_2, PK19321.1_5, PK00554.1, PK08110.1_3, PK01038.5_6, PK12019.1, PK12357.1_2,
PK28254.1, PK22476.1, PK00735.2_5, PK16064.1, PK22182.1, PK04610.1_3, PK08010.1, PK28094.1, PK03659.1, PK25923.1_5, PK13064.2, PK00490.1_6, PK18091.1_3, PK02868.1_3, PK05871.1_4, PK06273.1_7, PK04084.1_2, PK20255.1, PK08434.1, PK04046.1_3, PK18547.1_3, PK13064.3_2, PK03296.2_2, PK03107.6, PK00919.1,
PK17445.3, PK03857.1_2, PK02677.10, PK22162.1, PK20948.1, PK17503.1_4, PK00118.1_2, PK09952.1_2, PK07938.5, PK23866.1, PK00011.3_3, PK10265.1_3, PK05630.1_3, PK23908.2, PK29532.1_4, PK02296.3_2, PK21259.3, PK24069.1, PK02372.2_2, PK11849.1, PK26885.1_3, PK13148.1, PK01999.1_2, PK12686.1, PK02677.2_80,
PK12252.1, PK00484.1, PK13257.2, PK00056.1_5, PK01633.1_6, PK12132.20, PK25769.1_3, PK02652.2, PK29375.1, PK19470.1, PK28466.1_2, PK07299.1, PK13094.1_2, PK09902.1, PK09942.2, PK10948.1_3, PK13346.1_3, PK13820.3_2, PK20949.3_2, PK25501.1, PK04637.2_2, PK01909.3, PK10437.1, PK05201.1, PK14942.1,
PK06108.1_3, PK09444.1_2, PK09939.1_2, PK14265.1, PK26284.1, PK18958.1, PK13094.1_5, PK26637.2_2, PK26014.1, PK06929.2, PK20770.2_2, PK20890.1, PK19480.1, PK17807.1_2, PK13623.1, PK17491.2_2, PK00630.1_2, PK23762.1_2, PK17490.1, PK13827.1_4, PK05454.3, PK18494.1_3, PK10489.3, PK26770.1_3, PK03372.2,
PK03724.1, PK17889.1_3, PK24591.1_6, PK12152.1, PK01661.1_2, PK04248.1, PK17577.1, PK16509.1, PK16735.10, PK01297.2_3, PK26556.1, PK23386.1_2, PK05998.1, PK25843.1_2, PK18884.2, PK14747.1_2, PK06987.1, PK10791.1, PK27931.1, PK15331.1_2, PK14680.1, PK15978.3_2, PK15364.1_2, PK04562.1_2, PK11829.1,
PK16065.1, PK05767.1_3, PK19992.2, PK00942.1, PK04876.2_2, PK09843.1, PK10620.8, PK23762.1, PK23130.1, PK25569.2, PK21286.1, PK08086.1, PK03568.1, PK02192.3, PK24197.1_2, PK12772.3, PK14363.4, PK16675.1, PK02312.1, PK06273.2_3, PK13820.2_4, PK19735.1_2, PK17716.1_3, PK11963.1_2, PK10701.1_3,
PK20362.1, PK27962.1, PK18933.1_4, PK04806.1_2, PK22195.1_4, PK26467.1, PK26313.1, PK13064.1_3, PK21618.1, PK09861.1_22, PK14643.2_2, PK25505.2_3, PK22502.1_2, PK07213.2_3, PK11801.2_4, PK10083.1_2, PK07331.1, PK14643.2, PK01443.1_3, PK10167.1_4, PK07819.1, PK29066.1, PK11409.1, PK15538.1, PK17343.1_2,
PK08093.1, PK19689.1, PK18797.2_3, PK06503.1_3, PK03991.1_4, PK23230.1_3, PK23239.1, PK00143.1_5, PK13496.1, PK05388.1_3, PK08674.1_2, PK17285.1, PK26648.1, PK16713.1_4, PK02997.1_3, PK01556.3_20, PK04568.1_7, PK01311.1_3, PK00431.1, PK07110.1, PK07688.3_3, PK10708.1, PK19992.1, PK23517.1, PK27256.1_3,
PK25825.1, PK29222.1, PK11342.1, PK12274.1_2, PK18410.1_2, PK03107.7, PK21493.1_2, PK22710.1_2, PK04767.1, PK28221.1, PK01202.4_2, PK06731.1, PK28495.1_2, PK19382.2, PK10720.1, PK02890.1_2, PK09819.1_2, PK13509.1_2, PK12547.1, PK04380.1_2, PK16708.1_3, PK24840.1_4, PK02677.10_20, PK15642.1_4, PK06958.1,
PK27109.1_4, PK18857.1, PK29768.1, PK06904.2_2, PK06803.1_6, PK00214.1, PK17092.1, PK05470.2, PK19986.1, PK20709.1, PK16174.1, PK01202.1_6, PK18965.1_2, PK00877.2, PK26607.1_2, PK05679.5_2, PK02585.2_2, PK12852.1_3, PK02599.2_2, PK27368.1, PK03541.1_4, PK24695.1_3, PK10363.1_2, PK22171.3_2, PK14292.1,
PK06961.1, PK03119.1_3, PK02052.3_2, PK22660.2_2, PK21055.1_2, PK27068.1, PK19056.1, PK12526.1_4, PK24535.1, PK07706.2_2, PK15286.1, PK02833.1_3, PK06606.1, PK11370.1, PK28251.1, PK00299.1_2, PK02321.1_2, PK28408.1, PK12179.1_3, PK14283.1_3, PK26296.1_2, PK10363.2_3, PK05120.1_2, PK06769.1, PK22606.1_2,
PK27239.1, PK25686.1, PK14844.2_3, PK03655.3_2, PK24997.1, PK12011.1_2, PK22818.1_3, PK20486.1, PK22308.1_4, PK01556.3_14, PK13800.1, PK02293.2_5, PK14283.2_4, PK09295.1, PK07483.2_2, PK21148.1_3, PK11895.2, PK28183.1, PK02677.10_17, PK24164.1, PK13539.1, PK02960.1_3, PK16700.1, PK13762.2_4, PK02540.1_2,
PK00017.1_2, PK08926.1_2, PK04241.3, PK03957.1_3, PK05159.2, PK28937.1, PK17707.2_16, PK03362.1, PK10737.1_2, PK18754.2, PK01978.4, PK15749.1, PK06992.1, PK23276.1, PK16511.1, PK10756.1_2, PK29719.1_4, PK28496.1, PK17505.1, PK12217.1, PK19487.1_2, PK01340.2, PK27087.1, PK07558.1_2, PK28628.1_3,
PK08175.1_4, PK20720.3, PK15964.1_5, PK00715.1, PK23300.1, PK14132.1_2, PK03395.2, PK02664.2_2, PK11604.1, PK03307.2, PK07328.1_2, PK28251.1_2, PK07751.1_2, PK18758.1_2, PK02449.1_3, PK06239.1, PK21174.1, PK13514.1, PK07719.1_2, PK12104.1_2, PK12194.1_2, PK27809.1_2, PK12657.2_4, PK10545.2_2, PK05334.1,
PK27710.1_4, PK09427.1_4, PK10983.1_3, PK02278.1_5, PK27346.1_2, PK14283.1_4, PK26238.1_2, PK09537.2, PK22427.1, PK12020.1_2, PK14534.3_2, PK21245.1_2, PK14317.1, PK13214.1_4, PK13447.2_2, PK01556.3_7, PK13506.3, PK17026.3_2, PK20390.1, PK00502.1_3, PK02141.1, PK00389.1, PK23409.1, PK27828.1, PK18745.1,
PK11725.1_2, PK03621.1, PK03228.5_2, PK10110.1, PK07820.1, PK09720.2_2, PK01665.4, PK19771.1, PK11279.1_3, PK00814.1, PK26770.1_4, PK04675.1, PK17926.1_4, PK27562.1_2, PK11240.2_3, PK14537.1, PK06518.1_2, PK06612.3_2, PK21144.2, PK00749.2, PK10916.1_2, PK05810.1_2, PK25548.1, PK22254.1, PK23349.1_2,
PK13531.1_3, PK15961.1_2, PK03525.1_2, PK10242.2, PK19081.1_3, PK15809.1, PK06682.1_3, PK27673.1, PK24540.2, PK12874.1, PK12683.1_5, PK01297.1_3, PK10896.1_2, PK01468.2_2, PK22214.1, PK15787.1_2, PK25768.1_2, PK04105.1_2, PK14947.2_3, PK04880.1, PK24175.1, PK19487.1, PK06927.1_2, PK16454.1_3, PK05652.2,
PK01595.1, PK02890.1, PK10797.1, PK15584.1, PK15738.2_23, PK11874.1, PK05719.1, PK06342.3, PK08741.2_2, PK10198.1_3, PK10382.1, PK00016.1, PK09358.2, PK11612.3, PK02487.1_3, PK09536.1, PK10592.1, PK20678.1_3, PK28595.1, PK18494.1, PK01594.2, PK05454.1_2, PK02293.1_5, PK16277.1, PK02677.10_18,
PK29042.1, PK23924.1_3, PK00386.1, PK05616.1_2, PK07223.3
